One subsystem of EMBL GEMs Paenibacillus taiwanensis DSM 18679, a genome-scale metabolic model of Paenibacillus taiwanensis DSM 18679: 13 reactions and 16 genes.
The model file names no subsystems; reactions are grouped by the subsystem or pathway that their identifiers have in BiGG, VMH, KEGG or MetaCyc, so a group may be only a fragment of its pathway.

1. Aspartate kinase, EC 2.7.2.4
   L-Aspartate + ATP ⇌ 4-Phospho-L-aspartate + ADP  (cytosol)
   Genes: WP_028544132.1 or WP_028545210.1

2. Aspartate-semialdehyde dehydrogenase, EC 1.2.1.11
   L-Aspartate 4-semialdehyde + NADP+ + Phosphate ⇌ 4-Phospho-L-aspartate + H+ + NADPH  (cytosol)
   Genes: WP_028545209.1

3. Homoserine dehydrogenase (NADPH), EC 1.1.1.3
   L-Homoserine + NADP+ ⇌ L-Aspartate 4-semialdehyde + H+ + NADPH  (cytosol)
   Genes: WP_028543592.1

4. Dihydrodipicolinate synthase
   L-Aspartate 4-semialdehyde + Pyruvate → 2,3-Dihydrodipicolinate + H+ + 2 H2O  (cytosol)
   Genes: WP_028545211.1

5. Dihydrodipicolinate reductase (NADPH), EC 1.3.1.26
   2,3-Dihydrodipicolinate + H+ + NADPH → NADP+ + 2,3,4,5-Tetrahydrodipicolinate  (cytosol)
   Genes: WP_028544282.1

6. Tetrahydrodipicolinate succinylase, EC 2.3.1.117
   H2O + Succinyl-CoA + 2,3,4,5-Tetrahydrodipicolinate → CoA + N-Succinyl-2-L-amino-6-oxoheptanedioate  (cytosol)
   Genes: WP_028547072.1

7. Succinyldiaminopimelate transaminase, EC 2.6.1.17
   2-Oxoglutarate + N-Succinyl-LL-2,6-diaminoheptanedioate ⇌ L-Glutamate + N-Succinyl-2-L-amino-6-oxoheptanedioate  (cytosol)
   Genes: WP_028544995.1

8. Homoserine kinase, EC 2.7.1.39
   ATP + L-Homoserine → ADP + H+ + O-Phospho-L-homoserine  (cytosol)
   Genes: WP_028543594.1

9. Threonine synthase, EC 4.2.3.1
   H2O + O-Phospho-L-homoserine → Phosphate + L-Threonine  (cytosol)
   Genes: WP_028543593.1

10. Succinyl-diaminopimelate desuccinylase, EC 3.5.1.18
   H2O + N-Succinyl-LL-2,6-diaminoheptanedioate → LL-2,6-Diaminoheptanedioate + Succinate  (cytosol)
   Genes: WP_028546333.1 or WP_028546547.1 or WP_028546670.1

11. Diaminopimelate epimerase, EC 5.1.1.7
   LL-2,6-Diaminoheptanedioate ⇌ Meso-2,6-Diaminoheptanedioate  (cytosol)
   Genes: WP_028545056.1

12. Diaminopimelate decarboxylase, EC 4.1.1.20
   Meso-2,6-Diaminoheptanedioate + H+ → CO2 + L-Lysine  (cytosol)
   Genes: WP_028544190.1

13. Lysine decarboxylase, EC 4.1.1.18
   H+ + L-Lysine → 1,5-Diaminopentane + CO2  (cytosol)
   Genes: WP_028543471.1

Subsystem: Threonine and Lysine Metabolism